Multi-process regulation > phosphatidylinositol and inositol phosphate system > biosynthesis > phosphatidylinositol kinase activities > phosphatidylinositol 4-kinase activities > phosphatidylinositol 4-kinase (PI4K-beta)
Vaccinium macrocarpon, MapMan bin assignment (PLAZA 5.0)

Identifier: 27.5.1.4.2.2
Parent bin: Multi-process regulation > phosphatidylinositol and inositol phosphate system > biosynthesis > phosphatidylinositol kinase activities > phosphatidylinositol 4-kinase activities

Genes assigned to this bin (1):
- vmacro12810
